Target: Nanos3
Organism: Mus musculus (translated from human by orthology)
Identifier: P60324
Protein name: Nanos homolog 3

Regulation collected from pathway and interaction resources:
Binding partners, no direction known: Cnot1 [ELM, LMPID; PMID 24736845]